Tyrosine Biosynthesis (PW300279)

Organism: Cloacibacillus evryensis DSM 19522
Category: Metabolic
Propagated by homology from PW000806

Description:
Tyrosine is one of the amino acid used in protein synthesis. The tyrosine biosynthesis pathways is connected with the chorismate biosynthesis pathway. Chorismate biosynthesis produce the chorismate, which can further be converted to prephenate by T-protein. Combined with cofactor, NAD, prephenate has been further converted to 4-Hydroxyphenylpyruvic acid by T-protein with generated NADH and carbon dioxide. Tyrosine aminotransferase catalyzes 4-Hydroxyphenylpyruvic acid to tyrosine, and also converts glutamic acid to oxoglutaric acid. Tyrosine will be further catalyzed into various molecules such as 2-iminoacetate, p-Cresol, 5'Deoxyadenosine and L-Methionine; or it will be exported from cell via the lysine exporter.

Proteins:
Bifunctional chorismate mutase/prephenate dehydratase

Genes in the diagram:
Cloev_1038

Compounds and other labels in the diagram:
2-iminoacetate; 4-Hydroxyphenylpyruvic acid; 5'-Deoxyadenosine; Carbon dioxide; Chorismate; Hydrogen Ion; L-Glutamic acid; L-Methionine; L-Tyrosine; NAD; NADH; NADP; NADPH; O-Phosphotyrosine; Oxoglutaric acid; p-Cresol; Phosphate; Prephenate; S-Adenosylmethionine; Water